Organism: Molossus molossus. Proteins placed by automatic annotation (unreviewed entries).

Sub-pathway: GMP from XMP (L-Gln route)
Step 1 of 1: GMP synthase (glutamine-hydrolyzing) (EC 6.3.5.2). Genes: HJG59_005738 (A0A7J8HZ36)
  XMP + L-glutamine + ATP + H2O = GMP + L-glutamate + AMP + diphosphate + 2 H(+) [RHEA:11680]

Pathway: GMP biosynthesis (purine metabolism) in Molossus molossus.
